Other glycan degradation - Devosia polycyclovorans
KEGG pathway dpv00511
Organism: Devosia polycyclovorans (Prokaryotes > Bacteria > Alphaproteobacteria > Devosia)
Projected from a reference pathway through KEGG orthologs, so not all of it need apply to this organism.
Class: Metabolism > Glycan biosynthesis and metabolism

Genes
* ACE4RL_09505: beta-galactosidase [K01190; EC 3.2.1.23]
* ACE4RL_17940: glycoside hydrolase family 2 TIM barrel-domain containing protein [K01190; EC 3.2.1.23]
* ACE4RL_00360: beta-N-acetylhexosaminidase [K12373; EC 3.2.1.52]
* ACE4RL_07100: alpha-mannosidase [K01191; EC 3.2.1.24]
* ACE4RL_15755: alpha-mannosidase [K01191; EC 3.2.1.24]
* ACE4RL_15150: glycoside hydrolase family 2 protein [K01192; EC 3.2.1.25]
